Pathway: Mycolic acid biosynthesis - Vibrio syngnathi
KEGG pathway vsy00074
Organism: Vibrio syngnathi (Prokaryotes > Bacteria > other Gammaproteobacteria > Vibrio)
Projected from a reference pathway through KEGG orthologs, so not all of it need apply to this organism.
Class: Metabolism > Lipid metabolism

Reactions
Malonyl-CoA + Acyl-carrier protein => Malonyl-[acyl-carrier protein]. Malonyl-CoA + Acyl-carrier protein <=> CoA + Malonyl-[acyl-carrier protein] (R01626, EC 2.3.1.39). Catalysed by [acyl-carrier-protein] S-malonyltransferase: fabD (K08M4_10210).
Apo-[acyl-carrier protein] => Acyl-carrier protein. CoA + Apo-[acyl-carrier protein] <=> Adenosine 3',5'-bisphosphate + Acyl-carrier protein (R01625, EC 2.7.8.7). Catalysed by holo-[acyl-carrier protein] synthase: acpS (K08M4_04890).

Other genes on the map
acpP_1 (K08M4_07890): Acyl carrier protein [K02078]
K08M4_07900: acyl carrier protein [K02078]
acpP_2 (K08M4_10230): Acyl carrier protein [K02078]
